7,8-dihydroneopterin triphosphate biosynthesis in Fervidobacterium thailandense

Class: Cofactor biosynthesis. Proteins placed by automatic annotation (unreviewed entries).

Sub-pathway: 7,8-dihydroneopterin triphosphate from GTP
Step 1 of 1: GTP cyclohydrolase I (EC 3.5.4.16). Genes: folE2 (A4H02_00025, A0A1E3G575)
  GTP + H2O = 7,8-dihydroneopterin 3'-triphosphate + formate + H(+) [RHEA:17473]
